Organism: Tripterygium wilfordii
Source: MapMan bin assignment (PLAZA 5.0)

Component (12):
TWI56G0393, TWI34G0898, TWI59G1384, TWI12G0850, TWI32G0700, TWI60G0149, TWI34G1983, TWI32G0600, TWI53G1980, TWI34G1364, TWI36G0772, TWI32G0904

Component (16):
TWI12G0028, TWI14G0573, TWI14G0895, TWI15G0678, TWI15G1000, TWI36G1061, TWI38G2028, TWI53G2108, TWI56G0823, TWI60G1566, TWI63G1784, TWI74G0028, TWI74G0574, TWI77G0768, TWI81G0524, TWI81G0953

MapMan bin: Cytoskeleton organisation > microtubular network > alpha-beta-Tubulin heterodimer
Identifier: 20.1.1
Parent bin: Cytoskeleton organisation > microtubular network
Child terms with annotated genes: Cytoskeleton organisation > microtubular network > alpha-beta-Tubulin heterodimer > component alpha-Tubulin (12); Cytoskeleton organisation > microtubular network > alpha-beta-Tubulin heterodimer > component beta-Tubulin (16)
